tRNA modification in Halorhabdus tiamatea SARL4B

Genome GCF_000470655.1 (Euryarchaeota); 29 of 67 orthologous groups present.

- DusA, tRNA-dihydrouridine synthase (COG0042; EC 1.3.1.91): HTIA_RS03250 (WP_008527880.1, 262 aa)
- MiaB, tRNA A37 methylthiotransferase MiaB (COG0621; EC 2.8.4.3): HTIA_RS01295 (WP_008524989.1, 424 aa)
- TsaC, tRNA A37 threonylcarbamoyladenosine synthetase subunit TsaC/SUA5/YrdC (COG0009; EC 2.7.7.87): HTIA_RS07415 (WP_020936201.1, 198 aa)
- TsaD, tRNA A37 threonylcarbamoyltransferase TsaD (COG0533; EC 2.3.1.234): HTIA_RS08485 (WP_008524303.1, 562 aa)
- Bud32, tRNA A37 threonylcarbamoyltransferase component Bud32 (COG3642): HTIA_RS08485 (WP_008524303.1, 562 aa), HTIA_RS12920 (WP_008526776.1, 265 aa)
- Pcc1, tRNA A37 threonylcarbamoyladenosine modification (KEOPS) complex,  Pcc1 subunit (COG2892): HTIA_RS11965 (WP_008527144.1, 79 aa)
- Trm11, tRNA G10 N-methylase Trm11 (COG1041; EC 2.1.1.214): HTIA_RS05695 (WP_008528390.1, 344 aa)
- CCA1, tRNA nucleotidyltransferase (CCA-adding enzyme) (COG1746; EC 2.7.7.72): HTIA_RS09920 (WP_008528209.1, 450 aa)
- Cgi121, tRNA threonylcarbamoyladenosine modification (KEOPS) complex,  Cgi121 subunit (COG1617): HTIA_RS10315 (WP_008523969.1, 180 aa)
- Gcd14, tRNA A58 N-methylase Trm61 (COG2519; EC 2.1.1.220): HTIA_RS02100 (WP_008527440.1, 243 aa)
- Pus10, tRNA U54 and U55 pseudouridine synthase Pus10 (COG1258; EC 5.4.99.25): HTIA_RS04205 (WP_008525700.1, 447 aa)
- SEN2, tRNA splicing endonuclease subunit SEN34 (COG1676; EC 4.6.1.16): HTIA_RS06860 (WP_008526166.1, 348 aa)
- Tgt, Queuine/archaeosine tRNA-ribosyltransferase (COG0343; EC 2.4.2.29): HTIA_RS10220 (WP_008524001.1, 489 aa)
- TiaS, tRNA(Ile2) C34 agmatinyltransferase TiaS (COG1571; EC 6.3.4.22): HTIA_RS06535 (WP_008526256.1, 423 aa)
- TilS, tRNA(Ile)-lysidine synthase TilS/MesJ or tRNA-C32 2-thiocytidine synthase TtcA (COG0037; EC 6.3.4.19;EC 2.8.1.-): HTIA_RS10585 (WP_008525949.1, 319 aa)
- TmcA, tRNA(Met) C34 N-acetyltransferase TmcA (COG1444; EC 2.3.1.193): HTIA_RS03200 (WP_020936010.1, 746 aa)
- Trm4, tRNA-C34 or C48 C5-methylase Trm4/Trm9 (COG0144; EC:2.1.1.229;EC 2.1.1.-): HTIA_RS02590 (WP_008527339.1, 302 aa)
- Trm5, tRNA-G37 N-methylase Trm5 (COG2520; EC 2.1.1.228): HTIA_RS02135 (WP_008524385.1, 326 aa), HTIA_RS04350 (WP_008525751.1, 345 aa)
- Trm7, tRNA-C32/G34 (ribose-2'-O)-methylase Trm7 (COG0293; EC 2.1.1.205): HTIA_RS06530 (WP_008526257.1, 256 aa)
- TrmJ, tRNA-C32,U32 (ribose-2'-O)-methylase TrmJ or a related methyltransferase (COG0565; EC 2.1.1.200): HTIA_RS11865 (WP_008527172.1, 237 aa)
- Dcm, tRNA-C38 C5-methylase DNMT2/TRDMT1 (COG0270; EC 2.1.1.204): HTIA_RS00390 (WP_008525184.1, 259 aa), HTIA_RS08930 (WP_008523705.1, 415 aa), HTIA_RS15010 (WP_008526026.1, 380 aa)
- TrmR, tRNA 5-hydroxyU34 O-methylase TrmR/YrrM (COG4122; EC 2.1.1.-): HTIA_RS13670 (WP_008525353.1, 220 aa)
- TrmY, tRNA pseudouridine-54 N-methylase (COG1901; EC 2.1.1.257): HTIA_RS04745 (WP_008524431.1, 198 aa)
- Trm1, tRNA-G26 N,N-dimethylase Trm1 (COG1867; EC 2.1.1.216): HTIA_RS07490 (WP_008527751.1, 373 aa)
- TruA, tRNA-U38,U39,U40 pseudouridine synthase TruA (COG0101; EC 5.4.99.12): HTIA_RS08275 (WP_008527557.1, 273 aa)
- TruB, tRNA-U55 pseudouridine synthase TruB (COG0130; EC 5.4.99.25): HTIA_RS09540 (WP_008526480.1, 295 aa)
- TruD, tRNA(Glu) U13 pseudouridine synthase TruD (COG0585; EC 5.4.99.27): HTIA_RS11935 (WP_008527157.1, 452 aa)
- Tyw1, Wyosine [tRNA(Phe)-imidazoG37] synthetase (COG0731; EC 4.1.3.44): HTIA_RS08210 (WP_008527570.1, 329 aa)
- , Predicted subunit of tRNA(5-methylaminomethyl-2-thiouridylate) methyltransferase (COG2117): HTIA_RS08300 (WP_008527552.1, 225 aa)
Not found in this genome: MiaA (COG0324), MiaE (COG4445), TsaB (COG1214), TsaE (COG0802), TcdA (COG1179), TrmB (COG0220), TrmD (COG0336), MnmA (COG0482), MnmC (COG4121), MnmE (COG0486), MnmG (COG0445), PcnB (COG0617), QueA (COG0809), QueC (COG0603), QueD (COG0720), QueE (COG0602), QueFC (COG0780), QueG (COG1600), SelU (COG2603), SpoU (COG0566), TadA (COG0590), Tan1 (COG1818), RluF (COG1187), Thg1 (COG4021), TmcAL (COG1323), Trl1 (COG5324), TrmA (COG2265), TrmFO (COG1206), CmoB (COG0500), CmoM (COG2227), TapT (COG1187), TrmK (COG2384), TrmL (COG0219), TrmN6 (COG4123), TrmO (COG1720), Trm10 (COG2419), Trm14 (COG0116), Tyw3 (COG1590)
